Organism: Eragrostis curvula
Source: MapMan bin assignment (PLAZA 5.0)

Genes assigned to this bin (1):
- EJB05_05048

MapMan bin: Protein homeostasis > ubiquitin-proteasome system > 26S proteasome > 20S core particle > beta-type components > component beta type-4
Identifier: 19.2.5.1.2.4
Parent bin: Protein homeostasis > ubiquitin-proteasome system > 26S proteasome > 20S core particle > beta-type components
